Organism: Schrenkiella parvula
Source: MapMan bin assignment (PLAZA 5.0)

DNA helicase (1):
Sp2g16840

MSH4-MSH5 Holliday junction stabilizing heterodimer (1):
Sp3g18490

Transverse filament protein of synaptonemal complex (1):
Sp5g33310

SHOC1-PTD heterodimer (2):
Sp6g14550, Sp1g11350

Accessory protein (1):
Sp2g18750

Double Holliday junction resolving protein (1):
Sp7g33300

Pachytene checkpoint protein (1):
Sp7g22690

Accessory protein (1):
Sp1g40020

Accessory protein (1):
Sp1g02200

MapMan bin: Cell cycle organisation > mitosis and meiosis > meiotic recombination > meiotic crossover > class I interference-sensitive crossover pathway
Identifier: 13.3.5.5.1
Parent bin: Cell cycle organisation > mitosis and meiosis > meiotic recombination > meiotic crossover
Child terms with annotated genes: Cell cycle organisation > mitosis and meiosis > meiotic recombination > meiotic crossover > class I interference-sensitive crossover pathway > DNA helicase (RCK/MER3) (1); Cell cycle organisation > mitosis and meiosis > meiotic recombination > meiotic crossover > class I interference-sensitive crossover pathway > MSH4-MSH5 Holliday junction stabilizing heterodimer (1); Cell cycle organisation > mitosis and meiosis > meiotic recombination > meiotic crossover > class I interference-sensitive crossover pathway > transverse filament protein of synaptonemal complex (ZYP1/ZIP1) (1); Cell cycle organisation > mitosis and meiosis > meiotic recombination > meiotic crossover > class I interference-sensitive crossover pathway > SHOC1-PTD heterodimer (2); Cell cycle organisation > mitosis and meiosis > meiotic recombination > meiotic crossover > class I interference-sensitive crossover pathway > accessory protein (SPO22/ZIP4) (1); Cell cycle organisation > mitosis and meiosis > meiotic recombination > meiotic crossover > class I interference-sensitive crossover pathway > double Holliday junction resolving protein (MLH3) (1); Cell cycle organisation > mitosis and meiosis > meiotic recombination > meiotic crossover > class I interference-sensitive crossover pathway > pachytene checkpoint protein (PCH2/CRC1) (1); Cell cycle organisation > mitosis and meiosis > meiotic recombination > meiotic crossover > class I interference-sensitive crossover pathway > accessory protein (HEI10/ZIP3) (1); Cell cycle organisation > mitosis and meiosis > meiotic recombination > meiotic crossover > class I interference-sensitive crossover pathway > accessory protein (BVF1) (1)
